Organism: Bdellovibrio bacteriovorus. Proteins placed by automatic annotation (unreviewed entries).

Member: thymidylate synthase (EC 2.1.1.45). Genes: thyA (AZI86_03170, A0A150WNK4)
  dUMP + (6R)-5,10-methylene-5,6,7,8-tetrahydrofolate = 7,8-dihydrofolate + dTMP [RHEA:12104]

Pathway: dTTP biosynthesis (pyrimidine metabolism) in Bdellovibrio bacteriovorus.
